# Multi-process regulation > calcium-dependent signalling > calcium sensor (CaM)

Organism: Glycine max
Source: MapMan bin assignment (MapMan store resource 533)

Genes assigned to this bin (7):
- LOC100527439 (calmodulin)
- LOC100791702 (calmodulin)
- LOC100793700 (calmodulin)
- LOC100817351 (calmodulin-like)
- SCAM-1 (calmodulin)
- SCAM-2 (calmodulin)
- SCAM-3 (calmodulin)

Identifier: 27.8.1
Parent bin: Multi-process regulation > calcium-dependent signalling
